# Vesicle trafficking > post-Golgi trafficking > vesicle tethering > RAB-GTPase membrane association > RAB-GDI displacement factor (GDF) activities > H-class Rab-GDF protein

Organism: Carpinus fangiana
Source: MapMan bin assignment (PLAZA 5.0)

Genes assigned to this bin (1):
- Cfa020562

Identifier: 22.3.4.4.3.3
Parent bin: Vesicle trafficking > post-Golgi trafficking > vesicle tethering > RAB-GTPase membrane association > RAB-GDI displacement factor (GDF) activities
